# Lipid metabolism > phytosterol biosynthesis > plant sterol pathway > sterol delta24 reductase

Organism: Cardamine hirsuta
Source: MapMan bin assignment (PLAZA 5.0)

Genes assigned to this bin (1):
- CARHR095330

Identifier: 5.5.1.7
Parent bin: Lipid metabolism > phytosterol biosynthesis > plant sterol pathway
